Organism: Phasianus colchicus. Proteins placed by automatic annotation (unreviewed entries).

Sub-pathway: CTP from UDP
Step 2 of 2: CTP synthase (glutamine hydrolyzing) (EC 6.3.4.2). Genes: CTPS2 (A0A669PMD4), CTPS1 (A0A669Q2N2)
  UTP + L-glutamine + ATP + H2O = CTP + L-glutamate + ADP + phosphate + 2 H(+) [RHEA:26426]

Pathway: CTP biosynthesis via de novo pathway (pyrimidine metabolism) in Phasianus colchicus.
